One subsystem of EMBL GEMs Thermoactinomyces daqus H 18, a genome-scale metabolic model of Thermoactinomyces daqus H 18: 3 reactions and 3 genes.
The model file names no subsystems; reactions are grouped by the subsystem or pathway that their identifiers have in BiGG, VMH, KEGG or MetaCyc, so a group may be only a fragment of its pathway.

1. Glycerate kinase, EC 2.7.1.31
   ATP + (R)-Glycerate -> 3-Phospho-D-glycerate + ADP + H+  (cytosol)
   Genes: WP_033101037.1

2. Glycolate dehydrogenase (NAD), EC 1.1.1.79
   Glyoxylate + H+ + Nicotinamide adenine dinucleotide - reduced -> Glycolate + Nicotinamide adenine dinucleotide  (cytosol)
   Genes: WP_033099308.1 or WP_033100930.1

3. Glycolate dehydrogenase (NADP), EC 1.1.1.79
   Glyoxylate + H+ + Nicotinamide adenine dinucleotide phosphate - reduced -> Glycolate + Nicotinamide adenine dinucleotide phosphate  (cytosol)
   Genes: WP_033099308.1

Subsystem: Glyoxylate Metabolism